A KEGG organism pathway
Organism: Streptomyces roseicoloratus (Prokaryotes > Bacteria > Actinomycetota > Streptomyces)
Projected from a reference pathway through KEGG orthologs, so not all of it need apply to this organism.

## Genes
- nth (RGF97_17920): endonuclease III [K10773; EC 3.2.2.-, 4.2.99.18]
- ung (RGF97_29425): uracil-DNA glycosylase [K03648; EC 3.2.2.27]
- RGF97_30290: uracil-DNA glycosylase [K03648; EC 3.2.2.27]
- RGF97_18665: A/G-specific adenine glycosylase [K03575; EC 3.2.2.31]
- RGF97_27070: DNA-3-methyladenine glycosylase [K03652; EC 3.2.2.21]
- RGF97_02305: DNA-formamidopyrimidine glycosylase family protein [K10563; EC 3.2.2.23, 4.2.99.18]
- mutM (RGF97_08350): bifunctional DNA-formamidopyrimidine glycosylase/DNA-(apurinic or apyrimidinic site) lyase [K10563; EC 3.2.2.23, 4.2.99.18]
- RGF97_07510: DNA-formamidopyrimidine glycosylase family protein [K05522; EC 3.2.2.-, 4.2.99.18]
- RGF97_22795: DNA-formamidopyrimidine glycosylase family protein [K05522; EC 3.2.2.-, 4.2.99.18]
- RGF97_04385: AlkA N-terminal domain-containing protein [K13529; EC 3.2.2.21]
- RGF97_05330: AlkA N-terminal domain-containing protein [K13529; EC 3.2.2.21]
- RGF97_10545: DNA-3-methyladenine glycosylase I [K01246; EC 3.2.2.20]
- mug (RGF97_29670): G/U mismatch-specific DNA glycosylase [K03649; EC 3.2.2.28]
- RGF97_04555: exodeoxyribonuclease III [K01142; EC 3.1.11.2]
- RGF97_19675: exodeoxyribonuclease III [K01142; EC 3.1.11.2]
- RGF97_25420: deoxyribonuclease IV [K01151; EC 3.1.21.2]
- polA (RGF97_26145): DNA polymerase I [K02335; EC 2.7.7.7]
- ligA (RGF97_08820): NAD-dependent DNA ligase LigA [K01972; EC 6.5.1.2]

The pathway described above: Base excision repair - Streptomyces roseicoloratus
KEGG pathway sroc03410
Class: Genetic Information Processing > Replication and repair

Base excision repair (BER) is the predominant DNA damage repair pathway for the processing of small base lesions, derived from oxidation and alkylation damages. BER is normally defined as DNA repair initiated by lesion-specific DNA glycosylases and completed by either of the two sub-pathways: short-patch BER where only one nucleotide is replaced and long-patch BER where 2-13 nucleotides are replaced. Each sub-pathway of BER relies on the formation of protein complexes that assemble at the site of the DNA lesion and facilitate repair in a coordinated fashion. This process of complex formation appears to provide an increase in specificity and efficiency to the BER pathway, thereby facilitating the maintenance of genome integrity by preventing the accumulation of highly toxic repair intermediates.
